Organism: Mus musculus
Source: Rat Genome Database disease ontology annotations
Evidence codes: ISO sequence orthology

Genes annotated directly (1):
- Slc24a4 (solute carrier family 24 (sodium/potassium/calcium exchanger), member 4): ISO from OMIM; ISO from ClinVar PMID:25741868

Disease: amelogenesis imperfecta hypomaturation type 2A5
An amelogenesis imperfecta that has material basis in homozygous mutation in the SLC24A4 gene on chromosome 14q32.
Identifier: DOID:0110063
Synonyms: AI2A5; amelogenesis imperfecta, hypomaturation type, IIA5; amelogenesis imperfecta type IIA5; SLC24A4-RELATED DISORDER
Parent terms: is a autosomal recessive disease; is a Amelogenesis Imperfecta Hypomaturation Type
